Organism: Psychromicrobium lacuslunae. Proteins placed by automatic annotation (unreviewed entries).

Sub-pathway: 4-amino-2-methyl-5-diphosphomethylpyrimidine from 5-amino-1-(5-phospho-D-ribosyl)imidazole
Step 2 of 3: hydroxymethylpyrimidine kinase (EC 2.7.1.49); phosphooxymethylpyrimidine kinase (EC 2.7.4.7). Genes: UM93_12875 (A0A0D4C3F6)
  4-amino-5-hydroxymethyl-2-methylpyrimidine + ATP = 4-amino-2-methyl-5-(phosphooxymethyl)pyrimidine + ADP + H(+) [RHEA:23096]
  4-amino-2-methyl-5-(phosphooxymethyl)pyrimidine + ATP = 4-amino-2-methyl-5-(diphosphooxymethyl)pyrimidine + ADP [RHEA:19893]

Sub-pathway: 4-methyl-5-(2-phosphoethyl)-thiazole from 5-(2-hydroxyethyl)-4-methylthiazole
Step 1 of 1: hydroxyethylthiazole kinase (EC 2.7.1.50). Genes: thiM (UM93_12865, A0A0D4C383)
  5-(2-hydroxyethyl)-4-methylthiazole + ATP = 4-methyl-5-(2-phosphooxyethyl)-thiazole + ADP + H(+) [RHEA:24212]

Sub-pathway: thiamine phosphate from 4-amino-2-methyl-5-diphosphomethylpyrimidine and 4-methyl-5-(2-phosphoethyl)-thiazole
Step 1 of 1: thiamine phosphate synthase (EC 2.5.1.3). Genes: thiE (UM93_12870, A0A0D4C0H3)
  2-[(2R,5Z)-2-carboxy-4-methylthiazol-5(2H)-ylidene]ethyl phosphate + 4-amino-2-methyl-5-(diphosphooxymethyl)pyrimidine + 2 H(+) = thiamine phosphate + CO2 + diphosphate [RHEA:47844]
  2-(2-carboxy-4-methylthiazol-5-yl)ethyl phosphate + 4-amino-2-methyl-5-(diphosphooxymethyl)pyrimidine + 2 H(+) = thiamine phosphate + CO2 + diphosphate [RHEA:47848]
  4-methyl-5-(2-phosphooxyethyl)-thiazole + 4-amino-2-methyl-5-(diphosphooxymethyl)pyrimidine + H(+) = thiamine phosphate + diphosphate [RHEA:22328]

Sub-pathway: thiamine diphosphate from thiamine phosphate
Step 1 of 1: thiamine-phosphate kinase (EC 2.7.4.16). Genes: thiL (UM93_06385, A0A0D4BXQ9)
  thiamine phosphate + ATP = thiamine diphosphate + ADP [RHEA:15913]

Not placed at a step:
Member: pyridoxal kinase (EC 2.7.1.35). Genes: UM93_08700 (A0A0D4BZK8)
  pyridoxal + ATP = pyridoxal 5'-phosphate + ADP + H(+) [RHEA:10224]
Member: phosphomethylpyrimidine synthase (EC 4.1.99.17). Genes: thiC (UM93_06270, A0A0D4BXN8)
  5-amino-1-(5-phospho-beta-D-ribosyl)imidazole + S-adenosyl-L-methionine = 4-amino-2-methyl-5-(phosphooxymethyl)pyrimidine + CO + 5'-deoxyadenosine + formate + L-methionine + 3 H(+) [RHEA:24840]
Member: thiazole synthase (EC 2.8.1.10). Genes: thiG (UM93_08475, A0A0D4BZI1)
  [ThiS sulfur-carrier protein]-C-terminal-Gly-aminoethanethioate + 2-iminoacetate + 1-deoxy-D-xylulose 5-phosphate = [ThiS sulfur-carrier protein]-C-terminal Gly-Gly + 2-[(2R,5Z)-2-carboxy-4-methylthiazol-5(2H)-ylidene]ethyl phosphate + 2 H2O + H(+) [RHEA:26297]

Pathway: thiamine diphosphate biosynthesis (cofactor biosynthesis) in Psychromicrobium lacuslunae.
